AF_7_iNP636_Coleaginosus_ATCC20509 (nhungpham1707/Cutaneo_GEM): Reactions with no subsystem (part 4 of 4)
Organism: Cutaneotrichosporon curvatum
809 reactions and 434 genes.

598. dihydroneopterin triphosphate pyrophosphatase
   7,8-dihydroneopterin 3'-triphosphate + H2O → 7,8-dihydroneopterin 3'-phosphate + pyrophosphate + H+  ([cytoplasm])

599. dihydroneopterin monophosphate dephosphorylase
   7,8-dihydroneopterin 3'-phosphate + H2O → 7,8-dihydroneopterin + phosphate  ([cytoplasm])
   Genes: g1694.t1

600. GTP cyclohydrolase II
   GTP + 3 H2O → 2,5-diamino-4-hydroxy-6-(5-phosphoribosylamino)pyrimidine + pyrophosphate + formate + 2 H+  ([cytoplasm])
   Genes: g5756.t1

601. 2,5-diamino-6-ribosylamino-4(3H)-pyrimidinone 5'-phosphate reductase (NADPH)
   2,5-diamino-4-hydroxy-6-(5-phosphoribosylamino)pyrimidine + NADPH + H+ → 2,5-diamino-6-(5-phosphono)ribitylamino-4(3H)-pyrimidinone + NADP(+)  ([cytoplasm])
   Genes: g2220.t1

602. 2,5-diamino-6-ribitylamino-4(3H)-pyrimidinone 5'-phosphate deaminase
   2,5-diamino-6-(5-phosphono)ribitylamino-4(3H)-pyrimidinone + H+ + H2O → 5-amino-6-(5-phosphoribitylamino)uracil + ammonium  ([cytoplasm])
   Genes: g7526.t1

603. pyrimidine phosphatase
   5-amino-6-(5-phosphoribitylamino)uracil + H2O → 5-amino-6-(D-ribitylamino)uracil + phosphate  ([cytoplasm])

604. riboflavin synthase
   2-hydroxy-3-oxobutyl phosphate + 5-amino-6-(D-ribitylamino)uracil → 6,7-dimethyl-8-(1-D-ribityl)lumazine + phosphate + 2 H2O  ([cytoplasm])
   Genes: g614.t1

605. riboflavin synthase
   2 6,7-dimethyl-8-(1-D-ribityl)lumazine → 5-amino-6-(D-ribitylamino)uracil + riboflavin  ([cytoplasm])
   Genes: g6691.t1

606. riboflavin kinase
   ATP + riboflavin → ADP + FMN + H+  ([cytoplasm])
   Genes: g6704.t1

607. GTP diphosphohydrolase
   GTP + 2 H2O → GMP + 2 phosphate + 2 H+  ([cytoplasm])
   Genes: g2541.t1

608. Heme O synthase
   2-trans,6-trans-farnesyl diphosphate + ferroheme b + H2O → pyrophosphate + heme o  ([mitochondrion])
   Genes: g3468.t1

609. Heme O monooxygenase
   heme o + NADH + oxygen → heme a + NAD + H2O  ([mitochondrion])
   Genes: g5377.t1 and g5669.t1 and g2366.t1

610. hexokinase (D-mannose:ATP)
   ATP + D-mannose → ADP + D-mannose 6-phosphate + H+  ([cytoplasm])
   Genes: g1953.t1

611. phosphomannomutase
   D-mannose 1-phosphate ⇌ D-mannose 6-phosphate  ([cytoplasm])
   Genes: g6278.t1

612. histidyl-tRNA synthetase
   ATP + L-histidine + tRNA(His), mitchondrial → AMP + pyrophosphate + His-tRNA(His)  ([mitochondrion])
   Genes: g403.t1

613. homocitrate synthase
   2-oxoglutarate + acetyl-CoA + H2O → CoA + homocitrate(3-) + H+  ([nucleus])
   Genes: g6810.t1

614. hydrogen peroxide reductase (thioredoxin)
   hydrogen peroxide + TRX1 → YLR043C disulphide + 2 H2O  ([peroxisome])
   Genes: g6296.t1 and g6971.t1

615. hydroxyacylglutathione hydrolase
   (R)-S-lactoylglutathione + H2O → (R)-lactate + glutathione + H+  ([cytoplasm])
   Genes: g3859.t1

616. hydroxyacylglutathione hydrolase
   (R)-S-lactoylglutathione + H2O → (R)-lactate + glutathione + H+  ([mitochondrion])
   Genes: g3859.t1

617. (R)-lactate:ferricytochrome-c 2-oxidoreductase
   (R)-lactate + 2 ferricytochrome c → 2 ferrocytochrome c + pyruvate  ([mitochondrion])
   Genes: g6051.t1 and g1172.t1

618. ferrocytochrome-c:hydrogen-peroxide oxidoreductase
   2 ferrocytochrome c + hydrogen peroxide → 2 ferricytochrome c + 2 H2O  ([mitochondrion])
   Genes: g1172.t1 and g4832.t1

619. hydroxymethylbilane synthase
   4 porphobilinogen + H2O → 4 ammonium + preuroporphyrinogen  ([cytoplasm])
   Genes: g790.t1

620. uroporphyrinogen-III synthase
   preuroporphyrinogen → uroporphyrinogen III + H2O  ([cytoplasm])
   Genes: g4836.t1

621. uroporphyrinogen decarboxylase (uroporphyrinogen III)
   uroporphyrinogen III + 4 H+ → 4 CO2 + coproporphyrinogen III  ([cytoplasm])
   Genes: g2719.t1

622. coproporphyrinogen oxidase (O2 required)
   coproporphyrinogen III + oxygen + 2 H+ → 2 CO2 + protoporphyrinogen + 2 H2O  ([cytoplasm])
   Genes: g7671.t1

623. inorganic diphosphatase
   pyrophosphate + H2O → 2 phosphate + H+  ([mitochondrion])
   Genes: g2058.t1

624. isoamyl acetate-hydrolyzing esterase
   isoamyl acetate + H2O → acetate + isoamylol + H+  ([cytoplasm])
   Genes: g1344.t1

625. isobutyl acetate-hydrolyzing esterase
   isobutyl acetate + H2O → acetate + isobutanol + H+  ([cytoplasm])
   Genes: g1344.t1

626. isoleucyl-tRNA synthetase
   ATP + L-isoleucine + tRNA(Ile), mitchondrial → AMP + pyrophosphate + Ile-tRNA(Ile)  ([mitochondrion])
   Genes: g27.t1

627. itaconate-CoA ligase (ADP-forming)
   ATP + CoA + itaconate(2-) ⇌ ADP + itaconyl-CoA + phosphate  ([mitochondrion])
   Genes: g2084.t1 and g6223.t1

628. L-allo-threonine aldolase
   L-allothreonine → acetaldehyde + L-glycine  ([cytoplasm])
   Genes: g2936.t1

629. L-glutamate 5-semialdehyde dehydratase
   L-glutamic 5-semialdehyde ⇌ 1-pyrroline-5-carboxylate + H+ + H2O  ([mitochondrion])

630. 1-pyrroline-5-carboxylate dehydrogenase
   1-pyrroline-5-carboxylate + NAD + 2 H2O → L-glutamate + NADH + H+  ([mitochondrion])

631. L-hydroxyproline dehydrogenase (NAD)
   NAD + trans-4-hydroxy-L-proline → 1-pyrroline-3-hydroxy-5-carboxylic acid + NADH + 2 H+  ([mitochondrion])
   Genes: g6493.t1

632. L-hydroxyproline reductase (NAD)
   1-pyrroline-3-hydroxy-5-carboxylic acid + NADH + 2 H+ → NAD + trans-4-hydroxy-L-proline  ([cytoplasm])
   Genes: g2532.t1

633. L-hydroxyproline reductase (NADP)
   1-pyrroline-3-hydroxy-5-carboxylic acid + NADPH + 2 H+ → NADP(+) + trans-4-hydroxy-L-proline  ([cytoplasm])
   Genes: g2532.t1

634. L-serine deaminase
   L-serine → ammonium + pyruvate  ([cytoplasm])
   Genes: g4664.t1

635. L-sorbitol dehydrogenase (L-sorbose-producing)
   L-glucitol + NAD → L-sorbose + NADH + H+  ([cytoplasm])
   Genes: g6921.t1 or g5310.t1 or g1143.t1 or g5513.t1 or g4873.t1 or g7069.t1 or g7384.t1 or g6921.t1 or g6921.t1

636. L-threonine deaminase
   L-threonine → 2-oxobutanoate + ammonium  ([mitochondrion])
   Genes: g1723.t1

637. 2-oxobutanoate dehydrogenase
   2-oxobutanoate + CoA + NAD → CO2 + NADH + propionyl-CoA  ([mitochondrion])

638. lanosterol synthase
   (S)-2,3-epoxysqualene → lanosterol  ([cytoplasm])
   Genes: g4084.t1

639. cytochrome P450 lanosterol 14-alpha-demethylase (NAD)
   lanosterol + 3 NADH + 3 oxygen + 2 H+ → 4,4-dimethyl-5alpha-cholesta-8,14,24-trien-3beta-ol + formate + 3 NAD + 4 H2O  ([cytoplasm])
   Genes: g853.t1 and (g750.t1 or g5405.t1) and g1399.t1

640. C-14 sterol reductase
   4,4-dimethyl-5alpha-cholesta-8,14,24-trien-3beta-ol + NADPH + H+ → 14-demethyllanosterol + NADP(+)  ([cytoplasm])
   Genes: g1124.t1

641. cytochrome P450 lanosterol 14-alpha-demethylase (NADP)
   lanosterol + 3 NADPH + 3 oxygen + 2 H+ → 4,4-dimethyl-5alpha-cholesta-8,14,24-trien-3beta-ol + formate + 3 NADP(+) + 4 H2O  ([cytoplasm])
   Genes: g853.t1 and g5766.t1

642. leukotriene A4 hydrolase
   leukotriene A4 + H2O ⇌ (5S,6S)-di-HETE  ([cytoplasm])
   Genes: g5772.t1

643. leukotriene A4 hydrolase
   leukotriene A4 + H2O ⇌ (5S,6S)-di-HETE  ([nucleus])
   Genes: g5772.t1

644. leukotriene A4 hydrolase
   leukotriene A4 + H2O ⇌ Delta(6)-trans,Delta(8)-cis-leukotriene B4  ([cytoplasm])
   Genes: g5772.t1

645. leukotriene A4 hydrolase
   leukotriene A4 + H2O ⇌ Delta(6)-trans,Delta(8)-cis-leukotriene B4  ([nucleus])
   Genes: g5772.t1

646. leukotriene A4 hydrolase
   leukotriene A4 + H2O ⇌ leukotriene B4  ([cytoplasm])
   Genes: g5772.t1

647. leukotriene A4 hydrolase
   leukotriene A4 + H2O ⇌ leukotriene B4  ([nucleus])
   Genes: g5772.t1

648. lysophosphatidylcholine acyltransferase
   1-acylglycerophosphocholine + fatty acid ⇌ phosphatidylcholine + H2O  ([mitochondrion])
   Genes: g734.t1

649. lysyl-tRNA synthetase
   ATP + L-lysine + tRNA(Lys), mitchondrial → AMP + pyrophosphate + Lys-tRNA(Lys)  ([mitochondrion])
   Genes: g2196.t1

650. malic enzyme (NAD)
   (S)-malate + NAD → CO2 + NADH + pyruvate  ([mitochondrion])
   Genes: g1447.t1

651. mannose-1-phosphate guanylyltransferase
   D-mannose 1-phosphate + GTP + H+ → pyrophosphate + GDP-alpha-D-mannose  ([cytoplasm])
   Genes: g659.t1

652. methionyl-tRNA synthetase
   ATP + L-methionine + tRNA(Met), mitchondrial → AMP + pyrophosphate + Met-tRNA(Met)  ([mitochondrion])
   Genes: g3043.t1

653. N-formyltyrosine oxidase
   2 N-formyl-L-tyrosine + NADPH + H+ → N,N'-diformyldityrosine + NADP(+)  ([cytoplasm])
   Genes: g5766.t1 and (g2506.t1 or g2843.t2)

654. NAD kinase
   ATP + NAD → ADP + NADP(+) + H+  ([cytoplasm])
   Genes: g5356.t1 or g5356.t1

655. NAD kinase
   ATP + NAD → ADP + NADP(+) + H+  ([mitochondrion])
   Genes: g2626.t1

656. NAD nucleosidase
   NAD + H2O → ADP-ribose + nicotinamide + H+  ([cytoplasm])

657. NAD nucleosidase nuclear
   NAD + H2O ⇌ ADP-ribose + nicotinamide + H+  ([nucleus])
   Genes: g7345.t1 or g5515.t1 or g7052.t1

658. NAD synthase (nh3)
   ammonium + ATP + deamido-NAD(+) → AMP + pyrophosphate + NAD + H+  ([nucleus])
   Genes: g1707.t1

659. NADH kinase
   ATP + NADH → ADP + NADPH + H+  ([cytoplasm])
   Genes: g5356.t1 or g5356.t1

660. NADH kinase mitochondrial
   ATP + NADH ⇌ ADP + NADPH + H+  ([mitochondrion])
   Genes: g5356.t1 or g5356.t1

661. nicotinamidase
   nicotinamide + H2O ⇌ ammonium + nicotinate  ([mitochondrion])
   Genes: g1290.t1

662. NAPRtase
   PRPP + nicotinate + H+ → pyrophosphate + nicotinic acid D-ribonucleotide  ([mitochondrion])
   Genes: g7530.t1

663. nicotinate-nucleotide adenylyltransferase
   ATP + nicotinic acid D-ribonucleotide + H+ → deamido-NAD(+) + pyrophosphate  ([mitochondrion])
   Genes: g2533.t1

664. nicotinamide-nucleotide adenylyltransferase
   ATP + NMN + H+ ⇌ pyrophosphate + NAD  ([nucleus])
   Genes: g2533.t1

665. nicotinate-nucleotide diphosphorylase (carboxylating)
   PRPP + quinolinate(2-) + 2 H+ → CO2 + pyrophosphate + nicotinic acid D-ribonucleotide  ([mitochondrion])
   Genes: g914.t1

666. nucleoside-diphosphatase (ADP)
   ADP + H2O → AMP + phosphate + H+  ([cytoplasm])
   Genes: g2541.t1

667. nucleoside-diphosphatase (GDP)
   GDP + H2O → GMP + phosphate + H+  ([cytoplasm])
   Genes: g2541.t1

668. nucleoside-diphosphatase (GDP), Golgi
   GDP [Golgi] + H2O [Golgi] → GMP [Golgi] + phosphate [Golgi] + H+ [Golgi]  ([Golgi])
   Genes: g4139.t1

669. nucleoside-diphosphatase (UDP)
   UDP + H2O → phosphate + UMP + H+  ([cytoplasm])
   Genes: g2541.t1

670. nucleoside-diphosphate kinase (ATP:UDP)
   ATP + UDP ⇌ ADP + UTP  ([cytoplasm])
   Genes: g3281.t1

671. CTP synthase (NH3)
   ammonium + ATP + UTP → ADP + CTP + phosphate + 2 H+  ([cytoplasm])
   Genes: g5120.t1

672. galactose-1-phosphate uridylyltransferase
   alpha-D-galactose 1-phosphate + UTP + H+ ⇌ pyrophosphate + UDP-D-galactose  ([cytoplasm])
   Genes: g6173.t1

673. UDPglucose 4-epimerase
   UDP-D-glucose ⇌ UDP-D-galactose  ([cytoplasm])
   Genes: g1303.t1

674. UDPglucose--hexose-1-phosphate uridylyltransferase
   alpha-D-galactose 1-phosphate + UDP-D-glucose ⇌ D-glucose 1-phosphate + UDP-D-galactose  ([cytoplasm])
   Genes: g6173.t1

675. UTP-glucose-1-phosphate uridylyltransferase
   D-glucose 1-phosphate + UTP + H+ ⇌ pyrophosphate + UDP-D-glucose  ([cytoplasm])
   Genes: g2753.t1

676. 1,3-beta-glucan synthase
   UDP-D-glucose → (1->3)-beta-D-glucan + UDP + H+  ([cytoplasm])
   Genes: g1681.t1

677. Carbohydrate_synthesis
   0.458909 (1->3)-beta-D-glucan + 4.0404e-07 (1->6)-beta-D-glucan + 0.209503 glycogen + 0.331713 mannan ⇌ carbohydrate_c  ([cytoplasm])

678. 1,6-beta-glucan synthase
   UDP-D-glucose → (1->6)-beta-D-glucan + UDP + H+  ([cytoplasm])
   Genes: g3513.t1

679. glycogen (starch) synthase
   UDP-D-glucose + H2O → amylose + UDP + H+  ([cytoplasm])
   Genes: g4518.t1 and g7162.t1

680. 1,4-alpha-glucan branching enzyme
   amylose → glycogen + H2O  ([cytoplasm])
   Genes: g1442.t1

681. glucan 1,4-alpha-glucosidase
   glycogen + H2O → D-glucose  ([cytoplasm])
   Genes: g404.t1

682. D-sorbitol reductase
   D-glucose + NADPH + H+ → D-glucitol + NADP(+)  ([cytoplasm])
   Genes: g2159.t1

683. D-sorbitol dehydrogenase (D-fructose producing)
   D-glucitol + NAD + H2O → D-fructose + NADH + H+  ([cytoplasm])
   Genes: g6921.t1 or g5310.t1 or g1143.t1 or g5513.t1 or g4873.t1 or g7069.t1 or g7384.t1 or g6921.t1 or g6921.t1

684. hexokinase (D-fructose:ATP)
   ATP + D-fructose → ADP + D-fructose 6-phosphate + H+  ([cytoplasm])
   Genes: g1953.t1

685. glycogen phosphorylase
   glycogen + phosphate → D-glucose 1-phosphate  ([cytoplasm])
   Genes: g1503.t1

686. phosphoglucomutase
   D-glucose 1-phosphate ⇌ D-glucose 6-phosphate  ([cytoplasm])
   Genes: g6377.t1 or g6377.t1

687. myo-inositol-1-phosphate synthase
   D-glucose 6-phosphate → 1D-myo-inositol 1-phosphate  ([cytoplasm])
   Genes: g2659.t1

688. myo-inositol 1-phosphatase
   1D-myo-inositol 1-phosphate + H2O → myo-inositol + phosphate  ([cytoplasm])
   Genes: g4560.t1

689. UDP-N-acetylglucosamine diphosphorylase
   N-acetyl-alpha-D-glucosamine 1-phosphate + UTP + H+ ⇌ pyrophosphate + UDP-N-acetyl-alpha-D-glucosamine  ([cytoplasm])
   Genes: g2918.t1

690. chitin synthase
   UDP-N-acetyl-alpha-D-glucosamine → chitin + UDP + H+  ([cytoplasm])
   Genes: g1336.t1 or g5125.t1 or g6230.t1 or g4609.t1

691. UTP diphosphohydrolase
   UTP + 2 H2O → 2 phosphate + UMP + 2 H+  ([cytoplasm])
   Genes: g2541.t1

692. mevalonate kinase (UTP)
   (R)-mevalonate + UTP ⇌ (R)-5-phosphomevalonic acid + UDP + H+  ([cytoplasm])
   Genes: g5082.t1

693. phosphomevalonate kinase
   (R)-5-phosphomevalonic acid + ATP → (R)-5-diphosphomevalonic acid + ADP  ([cytoplasm])
   Genes: g4081.t1

694. mevalonate pyrophoshate decarboxylase
   (R)-5-diphosphomevalonic acid + ATP → ADP + CO2 + isopentenyl diphosphate + phosphate  ([cytoplasm])
   Genes: g4042.t1

695. dimethylallyltranstransferase
   isopentenyl diphosphate + prenyl diphosphate → pyrophosphate + geranyl diphosphate  ([cytoplasm])
   Genes: g6065.t1

696. geranyltranstransferase
   geranyl diphosphate + isopentenyl diphosphate → 2-trans,6-trans-farnesyl diphosphate + pyrophosphate  ([cytoplasm])
   Genes: g6065.t1

697. farnesyltranstransferase
   2-trans,6-trans-farnesyl diphosphate + isopentenyl diphosphate → 2-trans,6-trans,10-trans-geranylgeranyl diphosphate + pyrophosphate  ([cytoplasm])
   Genes: g7406.t1

698. geranylgeranyltranstransferase
   2-trans,6-trans,10-trans-geranylgeranyl diphosphate + isopentenyl diphosphate → pyrophosphate + pentaprenyl diphosphate  ([cytoplasm])

699. squalene synthase
   2 2-trans,6-trans-farnesyl diphosphate + NADPH + H+ → 2 pyrophosphate + NADP(+) + squalene  ([cytoplasm])
   Genes: g6571.t1

700. isopentenyl-diphosphate D-isomerase
   isopentenyl diphosphate ⇌ prenyl diphosphate  ([cytoplasm])
   Genes: g5837.t1

701. nucleoside-triphosphatase (GTP)
   GTP + H2O → GDP + phosphate + H+  ([cytoplasm])

702. O-glycosylation of proteins by PMT1:PMT2
   dolichyl D-mannosyl phosphate + secretory protein with appropriate seryl or threonyl group ⇌ O-mannosylated protein  ([endoplasmic reticulum])
   Genes: g4948.t1 and g1578.t1

703. orotidine-5'-phosphate decarboxylase
   orotidine 5'-(dihydrogen phosphate) + H+ → CO2 + UMP  ([cytoplasm])
   Genes: g719.t1

704. panthetheine-phosphate adenylyltransferase
   ATP + pantetheine 4'-phosphate + H+ → 3'-dephospho-CoA + pyrophosphate  ([mitochondrion])

705. dephospho-CoA kinase
   3'-dephospho-CoA + ATP → ADP + CoA + H+  ([mitochondrion])

706. phenylalanyl-tRNA synthetase
   ATP + L-phenylalanine + tRNA(Phe), mitchondrial → AMP + pyrophosphate + Phe-tRNA(Phe)  ([mitochondrion])
   Genes: g403.t1

707. phosphatidyl glycerol phospholipase C
   phosphatidylglycerol + H2O ⇌ diglyceride + glycerol 3-phosphate  ([lipid particle])
   Genes: g5287.t1

708. glycerol-3-phosphate/dihydroxyacetone phosphate acyltransferase
   acyl-CoA + glycerol 3-phosphate ⇌ 1-acyl-sn-glycerol 3-phosphate + CoA + 2 H+  ([lipid particle])
   Genes: g1820.t1

709. 1-acyl-sn-gylcerol-3-phosphate acyltransferase
   1-acyl-sn-glycerol 3-phosphate + acyl-CoA ⇌ CoA + phosphatidate + 4 H+  ([lipid particle])
   Genes: g4192.t1

710. phosphatidylethanolamine methyltransferase
   phosphatidylethanolamine + S-adenosyl-L-methionine → phosphatidyl-N-methylethanolamine + S-adenosyl-L-homocysteine + H+  ([mitochondrion])
   Genes: g3198.t1

711. phospholipid methyltransferase
   phosphatidyl-N-methylethanolamine + S-adenosyl-L-methionine → phosphatidyl-N,N-dimethylethanolamine + S-adenosyl-L-homocysteine + H+  ([mitochondrion])
   Genes: g3198.t1

712. phospholipid methyltransferase
   phosphatidyl-N,N-dimethylethanolamine + S-adenosyl-L-methionine → phosphatidylcholine + S-adenosyl-L-homocysteine  ([mitochondrion])
   Genes: g3198.t1

713. phosphatidylinositol 3,5-bisphosphate phosphatase
   1-phosphatidyl-1D-myo-inositol 3,5-bisphosphate + H2O ⇌ 1-phosphatidyl-1D-myo-inositol 3-phosphate + phosphate + 2 H+  ([vacuole])
   Genes: g3537.t1

714. phosphatidylinositol 4,5-bisphosphate 5-phosphatase
   1-phosphatidyl-1D-myo-inositol 4,5-bisphosphate + H2O → 1-phosphatidyl-1D-myo-inositol 4-phosphate + phosphate + 2 H+  ([cytoplasm])
   Genes: g2665.t1

715. polyphosphatidylinositol phosphatase
   1-phosphatidyl-1D-myo-inositol 4-phosphate + H2O ⇌ 1-phosphatidyl-1D-myo-inositol + phosphate + 2 H+  ([cytoplasm])
   Genes: g2665.t1

716. phosphatidylinositol 3-phosphate phosphatase
   1-phosphatidyl-1D-myo-inositol 3-phosphate + H2O ⇌ 1-phosphatidyl-1D-myo-inositol + phosphate + 2 H+  ([cytoplasm])
   Genes: g5786.t1 or g2665.t1

717. phosphatidylinositol phosphate phosphatase
   1-phosphatidyl-1D-myo-inositol 3,5-bisphosphate + H2O ⇌ 1-phosphatidyl-1D-myo-inositol 3-phosphate + phosphate + 2 H+  ([mitochondrion])
   Genes: g5412.t1

718. phosphatidylinositol phosphate phosphatase
   1-phosphatidyl-1D-myo-inositol 3-phosphate + H2O ⇌ 1-phosphatidyl-1D-myo-inositol + phosphate + 2 H+  ([mitochondrion])
   Genes: g5412.t1

719. phosphatidylinositol phosphate phosphatase
   1-phosphatidyl-1D-myo-inositol 4-phosphate + H2O ⇌ 1-phosphatidyl-1D-myo-inositol + phosphate + 2 H+  ([mitochondrion])
   Genes: g5412.t1

720. phosphatidylinositol phosphate phosphatase
   1-phosphatidyl-1D-myo-inositol 3,5-bisphosphate + H2O ⇌ 1-phosphatidyl-1D-myo-inositol 3-phosphate + phosphate + 2 H+  ([endoplasmic reticulum])
   Genes: g5412.t1

721. phosphatidylinositol phosphate phosphatase
   1-phosphatidyl-1D-myo-inositol 3-phosphate + H2O ⇌ 1-phosphatidyl-1D-myo-inositol + phosphate + 2 H+  ([endoplasmic reticulum])
   Genes: g5412.t1

722. phosphatidylinositol phosphate phosphatase
   1-phosphatidyl-1D-myo-inositol 4-phosphate + H2O ⇌ 1-phosphatidyl-1D-myo-inositol + phosphate + 2 H+  ([endoplasmic reticulum])
   Genes: g5412.t1

723. phosphatidylinositol-4-phosphate 5-kinase
   1-phosphatidyl-1D-myo-inositol 4-phosphate + ATP + H+ ⇌ 1-phosphatidyl-1D-myo-inositol 4,5-bisphosphate + ADP  ([nucleus])
   Genes: g439.t1

724. phospholipase C
   1-phosphatidyl-1D-myo-inositol 4,5-bisphosphate + H2O → 1D-myo-inositol 1,4,5-trisphosphate + diglyceride  ([nucleus])
   Genes: g5836.t1

725. inositol-1,4,5-triphosphate 6-kinase, nucleus
   1D-myo-inositol 1,4,5-trisphosphate + ATP + H+ → 1D-myo-inositol 1,4,5,6-tetrakisphosphate + ADP  ([nucleus])
   Genes: g5260.t1

726. inositol-1,4,5,6- tetrakisphosphate 3-kinase, nucleus
   1D-myo-inositol 1,4,5,6-tetrakisphosphate + ATP + H+ → ADP + myo-inositol 1,3,4,5,6-pentakisphosphate  ([nucleus])
   Genes: g5260.t1

727. inositol-1,4,5-trisphosphate 3-kinase, nucleus
   1D-myo-inositol 1,4,5-trisphosphate + ATP + H+ → 1D-myo-inositol 1,3,4,5-tetrakisphosphate + ADP  ([nucleus])
   Genes: g5260.t1

728. inositol-1,3,4,5-triphosphate 6-kinase, nucleus
   1D-myo-inositol 1,3,4,5-tetrakisphosphate + ATP + H+ → ADP + myo-inositol 1,3,4,5,6-pentakisphosphate  ([nucleus])
   Genes: g5260.t1

729. phosphatidylserine decarboxylase
   phosphatidyl-L-serine [Golgi] → carbon dioxide [Golgi] + phosphatidylethanolamine [Golgi]  ([Golgi])
   Genes: g6252.t1

730. phosphatidylserine decarboxylase
   phosphatidyl-L-serine → CO2 + phosphatidylethanolamine  ([vacuole])
   Genes: g6252.t1

731. phospholipase B
   fatty acid + sn-glycero-3-phosphocholine + H+ ⇌ 1-acylglycerophosphocholine + H2O  ([extracellular])
   Genes: g5323.t1 or g5323.t1 or g5323.t1 or g5323.t1 or g5323.t1

732. polyphosphatidylinositol phosphatase
   1-phosphatidyl-1D-myo-inositol 3,5-bisphosphate + H2O → 1-phosphatidyl-1D-myo-inositol 3-phosphate + phosphate + 2 H+  ([cytoplasm])
   Genes: g2665.t1

733. poylamine oxidase
   oxygen + spermine + H2O → 3-aminopropanal + hydrogen peroxide + spermidine  ([cytoplasm])
   Genes: g1776.t1

734. proline oxidase (NAD)
   L-proline + NAD → 1-pyrroline-5-carboxylate + NADH + 2 H+  ([mitochondrion])
   Genes: g5789.t1

735. protoporphyrinogen oxidase
   3 oxygen + 2 protoporphyrinogen → 2 protoporphyrin + 6 H2O  ([mitochondrion])
   Genes: g2826.t2

736. purine-nucleoside phosphorylase (adenosine)
   adenosine + phosphate ⇌ adenine + alpha-D-ribose 1-phosphate  ([mitochondrion])
   Genes: g787.t1

737. purine-nucleoside phosphorylase (Guanosine)
   guanosine + phosphate ⇌ alpha-D-ribose 1-phosphate + guanine  ([mitochondrion])
   Genes: g787.t1

738. pyridoxine kinase
   ATP + pyridoxine → ADP + pyridoxine 5'-phosphate + H+  ([cytoplasm])

739. pyridoxine 5'-phosphate oxidase
   oxygen + pyridoxine 5'-phosphate ⇌ hydrogen peroxide + pyridoxal 5'-phosphate  ([cytoplasm])
   Genes: g4922.t1

740. pyridoxine oxidase
   oxygen + pyridoxine ⇌ hydrogen peroxide + pyridoxal  ([cytoplasm])
   Genes: g4922.t1

741. pyridoxal kinase
   ATP + pyridoxal → ADP + pyridoxal 5'-phosphate + H+  ([cytoplasm])

742. pyridoxal oxidase
   ammonium + 0.5 oxygen + pyridoxal + 2 H2O ⇌ 2 hydrogen peroxide + pyridoxamine  ([cytoplasm])
   Genes: g4922.t1

743. pyridoxamine kinase
   ATP + pyridoxamine → ADP + pyridoxamine 5'-phosphate + H+  ([cytoplasm])

744. hypothetical enyme
   pyridoxamine 5'-phosphate + H2O → phosphate + pyridoxamine  ([cytoplasm])

745. pyridoxamine 5'-phosphate oxidase
   oxygen + pyridoxamine 5'-phosphate + H2O → ammonium + hydrogen peroxide + pyridoxal 5'-phosphate  ([cytoplasm])
   Genes: g4922.t1

746. riboflavin kinase
   ATP + riboflavin → ADP + FMN + H+  ([mitochondrion])
   Genes: g6704.t1

747. FMN adenylyltransferase
   ATP + FMN + H+ → pyrophosphate + FAD  ([mitochondrion])

748. ribosylnicotinamide kinase
   ATP + N-ribosylnicotinamide ⇌ ADP + NMN + H+  ([cytoplasm])
   Genes: g2582.t1

749. nicotinamide-nucleotide adenylyltransferase
   ATP + NMN + H+ ⇌ pyrophosphate + NAD  ([cytoplasm])
   Genes: g2533.t1

750. spontaneous cis-aconitate(3-) to trans-aconitate
   cis-aconitate(3-) ⇌ trans-aconitate(3-)  ([mitochondrion])

751. squalene epoxidase (NADP)
   NADPH + oxygen + squalene + H+ → (S)-2,3-epoxysqualene + NADP(+) + H2O  ([endoplasmic reticulum])
   Genes: g3204.t1 and g5766.t1

752. steryl ester hydrolase
   ergosterol + fatty acid ⇌ ergosterol ester + H2O  ([lipid particle])
   Genes: g689.t1 or g689.t1

753. steryl ester hydrolase
   fatty acid + fecosterol ⇌ fecosterol ester + H2O  ([lipid particle])
   Genes: g689.t1 or g689.t1

754. steryl ester hydrolase
   fatty acid + zymosterol ⇌ zymosterol ester + H2O  ([lipid particle])
   Genes: g689.t1 or g689.t1

755. succinate dehydrogenase (ubiquinone-6)
   FADH2 + ubiquinone-6 → FAD + ubiquinol-6  ([mitochondrion])
   Genes: g3369.t1 and g1198.t1 and g3018.t1 and g1198.t1

756. sucrose hydrolyzing enxyme
   sucrose + H2O → D-fructose + D-glucose  ([extracellular])
   Genes: g3000.t1

757. sulfate adenylyltransferase
   ATP + sulphate + H+ ⇌ 5'-adenylyl sulfate + pyrophosphate  ([cytoplasm])
   Genes: g5630.t1

758. adenylyl-sulfate kinase
   5'-adenylyl sulfate + ATP → 3'-phospho-5'-adenylyl sulfate + ADP + H+  ([cytoplasm])
   Genes: g5630.t1

759. sulfate adenylyltransferase (ADP)
   ADP + sulphate + H+ ⇌ 5'-adenylyl sulfate + phosphate  ([cytoplasm])
   Genes: g445.t1

760. thiamin diphosphatase
   thiamine(1+) diphosphate(1-) + 2 H2O → 2 phosphate + thiamine(1+) + H+  ([extracellular])
   Genes: g4782.t1

761. thiamin phosphatase
   thiamine(1+) monophosphate + H2O → phosphate + thiamine(1+)  ([extracellular])
   Genes: g4782.t1

762. thioredoxin
   hydrogen peroxide + TRX1 → YLR043C disulphide + 2 H2O  ([nucleus])
   Genes: g6971.t1 and g6378.t1

763. ribonucleotide reductase
   ADP + TRX1 ⇌ dADP + YLR043C disulphide + H2O  ([nucleus])
   Genes: (g3457.t1 or g1698.t1) and g6971.t1

764. ribonucleotide reductase
   CDP + TRX1 ⇌ dCDP + YLR043C disulphide + H2O  ([nucleus])
   Genes: (g3457.t1 or g1698.t1) and g6971.t1

765. ribonucleotide reductase
   GDP + TRX1 ⇌ dGDP + YLR043C disulphide + H2O  ([nucleus])
   Genes: (g3457.t1 or g1698.t1) and g6971.t1

766. ribonucleotide reductase
   TRX1 + TDP ⇌ dTDP + YLR043C disulphide + H2O  ([nucleus])
   Genes: (g3457.t1 or g1698.t1) and g6971.t1

767. threonyl-tRNA synthetase
   ATP + L-threonine + tRNA(Thr), mitchondrial → AMP + pyrophosphate + Thr-tRNA(Thr)  ([mitochondrion])
   Genes: g2733.t1

768. trans-pentaprenyltranstransferase
   isopentenyl diphosphate + pentaprenyl diphosphate → pyrophosphate + hexaprenyl diphosphate  ([mitochondrion])
   Genes: g5390.t1

769. tryptophanyl-tRNA synthetase
   ATP + L-tryptophan + tRNA(Trp), mitchondrial → AMP + pyrophosphate + Trp-tRNA(Trp)  ([mitochondrion])
   Genes: g7156.t1

770. water auto-dissociation
   H+ + hydroxide ⇌ H2O  ([cytoplasm])

771. water auto-dissociation
   H+ + hydroxide ⇌ H2O  ([mitochondrion])

772. xylose reductase
   D-xylose + NADPH + H+ → NADP(+) + xylitol  ([cytoplasm])
   Genes: g2159.t1

773. xylitol dehydrogenase (D-xyulose-forming)
   NAD + xylitol → D-xylulose + NADH + H+  ([cytoplasm])
   Genes: g6454.t1

774. xylulokinase
   ATP + D-xylulose → ADP + D-xylulose 5-phosphate + H+  ([cytoplasm])
   Genes: g7172.t1

775. serine palmitotransferase
   L-serine + palmitoyl-CoA ⇌ 3-ketosphinganine + CO2 + CoA  ([endoplasmic reticulum])
   Genes: g2197.t1 and g1813.t1

776. IPC synthase
   1D-myo-inositol 1-phosphate [Golgi] + ceramide-2' (C24) [Golgi] ⇌ inositol-P-ceramide B' (C24) [Golgi]  ([Golgi])
   Genes: g4050.t1

777. IPC synthase
   1D-myo-inositol 1-phosphate [Golgi] + ceramide-2' (C26) [Golgi] ⇌ inositol-P-ceramide B' (C26) [Golgi]  ([Golgi])
   Genes: g4050.t1

778. IPC synthase
   1D-myo-inositol 1-phosphate [Golgi] + ceramide-3 (C24) [Golgi] ⇌ inositol-P-ceramide C (C24) [Golgi]  ([Golgi])
   Genes: g4050.t1

779. IPC synthase
   1D-myo-inositol 1-phosphate [Golgi] + ceramide-3 (C26) [Golgi] ⇌ inositol-P-ceramide C (C26) [Golgi]  ([Golgi])
   Genes: g4050.t1

780. IPC synthase
   1D-myo-inositol 1-phosphate [Golgi] + ceramide-1 (C24) [Golgi] ⇌ inositol-P-ceramide A (C24) [Golgi]  ([Golgi])
   Genes: g4050.t1

781. IPC synthase
   1D-myo-inositol 1-phosphate [Golgi] + ceramide-1 (C26) [Golgi] ⇌ inositol-P-ceramide A (C26) [Golgi]  ([Golgi])
   Genes: g4050.t1

782. IPC synthase
   1D-myo-inositol 1-phosphate [Golgi] + ceramide-2 (C24) [Golgi] ⇌ inositol-P-ceramide B (C24) [Golgi]  ([Golgi])
   Genes: g4050.t1

783. IPC synthase
   1D-myo-inositol 1-phosphate [Golgi] + ceramide-2 (C26) [Golgi] ⇌ inositol-P-ceramide B (C26) [Golgi]  ([Golgi])
   Genes: g4050.t1

784. IPC synthase
   1D-myo-inositol 1-phosphate [Golgi] + ceramide-4 (C24) [Golgi] ⇌ inositol-P-ceramide D (C24) [Golgi]  ([Golgi])
   Genes: g4050.t1

785. IPC synthase
   1D-myo-inositol 1-phosphate [Golgi] + ceramide-4 (C26) [Golgi] ⇌ inositol-P-ceramide D (C26) [Golgi]  ([Golgi])
   Genes: g4050.t1

786. isa M(IP)2C
   inositol phosphomannosylinositol phosphoceramide A (C24) [Golgi] → inositol phosphomannosylinositol phosphoceramide [Golgi]  ([Golgi])

787. isa M(IP)2C
   inositol phosphomannosylinositol phosphoceramide A (C26) [Golgi] → inositol phosphomannosylinositol phosphoceramide [Golgi]  ([Golgi])

788. isa M(IP)2C
   inositol phosphomannosylinositol phosphoceramide B' (C24) [Golgi] → inositol phosphomannosylinositol phosphoceramide [Golgi]  ([Golgi])

789. isa M(IP)2C
   inositol phosphomannosylinositol phosphoceramide B' (C26) [Golgi] → inositol phosphomannosylinositol phosphoceramide [Golgi]  ([Golgi])

790. isa M(IP)2C
   inositol phosphomannosylinositol phosphoceramide B (C24) [Golgi] → inositol phosphomannosylinositol phosphoceramide [Golgi]  ([Golgi])

791. isa M(IP)2C
   inositol phosphomannosylinositol phosphoceramide B (C26) [Golgi] → inositol phosphomannosylinositol phosphoceramide [Golgi]  ([Golgi])

792. isa M(IP)2C
   inositol phosphomannosylinositol phosphoceramide C (C24) [Golgi] → inositol phosphomannosylinositol phosphoceramide [Golgi]  ([Golgi])

793. isa M(IP)2C
   inositol phosphomannosylinositol phosphoceramide C (C26) [Golgi] → inositol phosphomannosylinositol phosphoceramide [Golgi]  ([Golgi])

794. isa M(IP)2C
   inositol phosphomannosylinositol phosphoceramide D (C24) [Golgi] → inositol phosphomannosylinositol phosphoceramide [Golgi]  ([Golgi])

795. isa M(IP)2C
   inositol phosphomannosylinositol phosphoceramide D (C26) [Golgi] → inositol phosphomannosylinositol phosphoceramide [Golgi]  ([Golgi])

796. nucleoside diphosphate kinase
   ATP + GDP ⇌ ADP + GTP  ([cytoplasm])
   Genes: g3281.t1

797. acid phosphatase (secreted)
   FMN + H2O ⇌ phosphate + riboflavin  ([extracellular])
   Genes: g4782.t1

798. decane dehydrogenase
   decane ⇌ decanoate  ([cytoplasm])
   Genes: g5860.t1 and (g6352.t1 or g7069.t1 or g6454.t1 or g5513.t1) and g3538.t1

799. fatty-acid--CoA ligase (butyrate)
   ATP + CoA + butyrate ⇌ AMP + pyrophosphate + butyryl-CoA  ([peroxisome])
   Genes: g6897.t1

800. R10825_R10826_R10827_R10828
   2 NADPH + palmitoyl-CoA + 2 H+ + malonyl-CoA → CO2 + CoA + 2 NADP(+) + H2O + stearoyl-CoA  ([endoplasmic reticulum])
   Genes: g2870.t1 and g5734.t1 and g570.t1 and g5733.t1

801. Acyl_Pool_glucose
   0.552333 oleoyl-CoA + 0.249522 palmitoyl-CoA + 0.0967116 stearoyl-CoA + 0.0679631 octadec-9-ynoyl-CoA → acyl-CoA  ([endoplasmic reticulum])

802. glycerol-3-phosphate/dihydroxyacetone phosphate acyltransferase
   acyl-CoA + dihydroxyacetone phosphate ⇌ acylglycerone phosphates + CoA  ([endoplasmic reticulum])
   Genes: g1820.t1

803. bicarbonate_formation_in_ER
   CO2 + H2O ⇌ H+ + bicarbonate  ([endoplasmic reticulum])

804. 5'-nucleotidase (CMP)
   CMP + H2O ⇌ cytidine + phosphate  ([cytoplasm])
   Genes: g6154.t1

805. cytidine deaminase
   cytidine + H+ + H2O → ammonium + uridine  ([cytoplasm])
   Genes: g1244.t1

806. cytidine kinase (GTP)
   cytidine + GTP → CMP + GDP + H+  ([cytoplasm])
   Genes: g2301.t1

807. lipid_body_formation
   lipid → lipid_body  ([cytoplasm])

808. hydrogen peroxide reductase (thioredoxin)
   hydrogen peroxide + TRX1 → YLR043C disulphide + 2 H2O  ([mitochondrion])
   Genes: g6082.t1 and (g6971.t1 or g6971.t1)

809. thioredoxin reductase (NADPH)
   NADPH + YLR043C disulphide + H+ → NADP(+) + TRX1  ([mitochondrion])
   Genes: g6971.t1 and (g2589.t1 or g7651.t1) and g6971.t1